Organism: Mongoliibacter ruber. Proteins placed by automatic annotation (unreviewed entries).

Member: D-alanine--D-alanine ligase (EC 6.3.2.4). Genes: ddl (CLW00_11047, A0A2T0WGU7)
  2 D-alanine + ATP = D-alanyl-D-alanine + ADP + phosphate + H(+) [RHEA:11224]
Member: UDP-N-acetylmuramate dehydrogenase (EC 1.3.1.98). Genes: murB (CLW00_101624, A0A2T0WW87)
  UDP-N-acetyl-alpha-D-muramate + NADP(+) = UDP-N-acetyl-3-O-(1-carboxyvinyl)-alpha-D-glucosamine + NADPH + H(+) [RHEA:12248]
Member: UDP-N-acetylmuramoyl-L-alanine--D-glutamate ligase (EC 6.3.2.9). Genes: murD (CLW00_108192, A0A2T0WJ16)
  UDP-N-acetyl-alpha-D-muramoyl-L-alanine + D-glutamate + ATP = UDP-N-acetyl-alpha-D-muramoyl-L-alanyl-D-glutamate + ADP + phosphate + H(+) [RHEA:16429]
Member: UDP-N-acetylglucosamine 1-carboxyvinyltransferase (EC 2.5.1.7). Genes: murA (CLW00_103102, A0A2T0WQK9)
  phosphoenolpyruvate + UDP-N-acetyl-alpha-D-glucosamine = UDP-N-acetyl-3-O-(1-carboxyvinyl)-alpha-D-glucosamine + phosphate [RHEA:18681]
Member: UDP-N-acetylmuramate--L-alanine ligase (EC 6.3.2.8). Genes: murC (CLW00_108189, A0A2T0WJ14)
  UDP-N-acetyl-alpha-D-muramate + L-alanine + ATP = UDP-N-acetyl-alpha-D-muramoyl-L-alanine + ADP + phosphate + H(+) [RHEA:23372]
Member: UDP-N-acetylmuramoyl-L-alanyl-D-glutamate--2,6-diaminopimelate ligase (EC 6.3.2.13). Genes: murE (CLW00_108194, A0A2T0WJ11)
  UDP-N-acetyl-alpha-D-muramoyl-L-alanyl-D-glutamate + meso-2,6-diaminopimelate + ATP = UDP-N-acetyl-alpha-D-muramoyl-L-alanyl-gamma-D-glutamyl-meso-2,6-diaminopimelate + ADP + phosphate + H(+) [RHEA:23676]
Member: peptidoglycan glycosyltransferase (EC 2.4.99.28). Genes: mtgA (CLW00_102428, A0A2T0WTE7)
  [GlcNAc-(1->4)-Mur2Ac(oyl-L-Ala-gamma-D-Glu-L-Lys-D-Ala-D-Ala)](n)-di-trans,octa-cis-undecaprenyl diphosphate + beta-D-GlcNAc-(1->4)-Mur2Ac(oyl-L-Ala-gamma-D-Glu-L-Lys-D-Ala-D-Ala)-di-trans,octa-cis-undecaprenyl diphosphate = [GlcNAc-(1->4)-Mur2Ac(oyl-L-Ala-gamma-D-Glu-L-Lys-D-Ala-D-Ala)](n+1)-di-trans,octa-cis-undecaprenyl diphosphate + di-trans,octa-cis-undecaprenyl diphosphate + H(+) [RHEA:23708]
Member: UDP-N-acetylmuramoyl-tripeptide--D-alanyl-D-alanine ligase (EC 6.3.2.10). Genes: murF (CLW00_109107, A0A2T0WHR1)
  D-alanyl-D-alanine + UDP-N-acetyl-alpha-D-muramoyl-L-alanyl-gamma-D-glutamyl-meso-2,6-diaminopimelate + ATP = UDP-N-acetyl-alpha-D-muramoyl-L-alanyl-gamma-D-glutamyl-meso-2,6-diaminopimeloyl-D-alanyl-D-alanine + ADP + phosphate + H(+) [RHEA:28374]
Member: phospho-N-acetylmuramoyl-pentapeptide-transferase (EC 2.7.8.13). Genes: mraY (CLW00_108193, A0A2T0WJ73)
  UDP-N-acetyl-alpha-D-muramoyl-L-alanyl-gamma-D-glutamyl-meso-2,6-diaminopimeloyl-D-alanyl-D-alanine + di-trans,octa-cis-undecaprenyl phosphate = di-trans,octa-cis-undecaprenyl diphospho-N-acetyl-alpha-D-muramoyl-L-alanyl-D-glutamyl-meso-2,6-diaminopimeloyl-D-alanyl-D-alanine + UMP [RHEA:28386]
Member: undecaprenyldiphospho-muramoylpentapeptide beta-N-acetylglucosaminyltransferase (EC 2.4.1.227). Genes: murG (CLW00_108190, A0A2T0WJ15)
  di-trans,octa-cis-undecaprenyl diphospho-N-acetyl-alpha-D-muramoyl-L-alanyl-D-glutamyl-meso-2,6-diaminopimeloyl-D-alanyl-D-alanine + UDP-N-acetyl-alpha-D-glucosamine = di-trans,octa-cis-undecaprenyl diphospho-[N-acetyl-alpha-D-glucosaminyl-(1->4)]-N-acetyl-alpha-D-muramoyl-L-alanyl-D-glutamyl-meso-2,6-diaminopimeloyl-D-alanyl-D-alanine + UDP + H(+) [RHEA:31227]
Other members. Genes: CLW00_11533 (A0A2T0WE67)

Pathway: peptidoglycan biosynthesis (cell wall biogenesis) in Mongoliibacter ruber.
